# Cell wall organisation > pectin > homogalacturonan > modification and degradation

Organism: Gossypium hirsutum
Source: MapMan bin assignment (PLAZA 5.0)

Cell wall organisation > pectin > homogalacturonan > modification and degradation > pectin methylesterase (165):
Gohir.1Z049442, Gohir.A01G034700, Gohir.A01G090100, Gohir.A01G145300, Gohir.A01G145400, Gohir.A02G050900, Gohir.A03G008150, Gohir.A03G058000, Gohir.A03G058100, Gohir.A03G061400, Gohir.A03G061500, Gohir.A03G119200, Gohir.A03G195200, Gohir.A05G036900, Gohir.A05G037000, Gohir.A05G037100, Gohir.A05G141600, Gohir.A05G141700, Gohir.A05G168450, Gohir.A05G192900, Gohir.A05G258850, Gohir.A05G275200, Gohir.A05G414600, Gohir.A06G067700, Gohir.A06G084500,
Gohir.A06G084600, Gohir.A06G143700, Gohir.A06G146000, Gohir.A06G175600, Gohir.A07G008900, Gohir.A07G017700, Gohir.A07G017800, Gohir.A07G041200, Gohir.A07G084600, Gohir.A07G117100, Gohir.A07G125900, Gohir.A08G077250, Gohir.A08G101048, Gohir.A08G121200, Gohir.A08G208020, Gohir.A09G013400, Gohir.A09G144100, Gohir.A09G205000, Gohir.A09G236900, Gohir.A09G237000, Gohir.A09G237100, Gohir.A09G237150, Gohir.A09G237200, Gohir.A09G237300, Gohir.A10G047600,
Gohir.A10G082500, Gohir.A10G166100, Gohir.A10G201600, Gohir.A10G201700, Gohir.A11G014800, Gohir.A11G056100, Gohir.A11G079800, Gohir.A11G113500, Gohir.A11G228600, Gohir.A11G269600, Gohir.A11G269700, Gohir.A11G293900, Gohir.A12G061200, Gohir.A12G101200, Gohir.A12G122500, Gohir.A12G122800, Gohir.A12G123600, Gohir.A12G128850, Gohir.A12G129000, Gohir.A12G195433, Gohir.A12G195466, Gohir.A12G195500, Gohir.A12G217100, Gohir.A12G250000, Gohir.A13G110400,
Gohir.A13G133900, Gohir.A13G176000, Gohir.A13G185800, Gohir.A13G188700, Gohir.D01G023547, Gohir.D01G075400, Gohir.D01G142700, Gohir.D01G142800, Gohir.D02G055800, Gohir.D02G142600, Gohir.D02G216200, Gohir.D02G229600, Gohir.D03G104500, Gohir.D03G104633, Gohir.D03G108100, Gohir.D03G162800, Gohir.D04G001500, Gohir.D05G038401, Gohir.D05G038500, Gohir.D05G143900, Gohir.D05G144000, Gohir.D05G171600, Gohir.D05G196100, Gohir.D05G260700, Gohir.D05G260800,
Gohir.D05G260900, Gohir.D05G260950, Gohir.D06G066300, Gohir.D06G081500, Gohir.D06G081600, Gohir.D06G148700, Gohir.D06G185300, Gohir.D07G009200, Gohir.D07G017500, Gohir.D07G017600, Gohir.D07G045333, Gohir.D07G087500, Gohir.D07G121400, Gohir.D07G130000, Gohir.D08G086833, Gohir.D08G142500, Gohir.D08G224750, Gohir.D08G224800, Gohir.D09G012000, Gohir.D09G139900, Gohir.D09G198700, Gohir.D09G237700, Gohir.D09G237750, Gohir.D09G237800, Gohir.D09G237900,
Gohir.D09G238000, Gohir.D09G238200, Gohir.D10G051600, Gohir.D10G106300, Gohir.D10G120000, Gohir.D10G209900, Gohir.D10G210000, Gohir.D11G014900, Gohir.D11G060200, Gohir.D11G084500, Gohir.D11G092166, Gohir.D11G118500, Gohir.D11G118600, Gohir.D11G229900, Gohir.D11G279800, Gohir.D11G279900, Gohir.D11G308932, Gohir.D12G061300, Gohir.D12G104100, Gohir.D12G126200, Gohir.D12G126500, Gohir.D12G127200, Gohir.D12G132600, Gohir.D12G132800, Gohir.D12G197900,
Gohir.D12G197966, Gohir.D12G198032, Gohir.D12G198100, Gohir.D12G198200, Gohir.D12G198233, Gohir.D12G198266, Gohir.D12G198300, Gohir.D12G219600, Gohir.D12G250800, Gohir.D13G112800, Gohir.D13G115366, Gohir.D13G137400, Gohir.D13G182300, Gohir.D13G192500, Gohir.D13G195700

Identifier: 21.3.1.2
Parent bin: Cell wall organisation > pectin > homogalacturonan
Child terms with annotated genes: Cell wall organisation > pectin > homogalacturonan > modification and degradation > pectin methylesterase (165)
